Organism: Lentisphaera araneosa HTCC2155. Proteins placed by automatic annotation (unreviewed entries).

Member: aconitate hydratase (EC 4.2.1.3); 2-methylisocitrate dehydratase (EC 4.2.1.99). Genes: LNTAR_08151 (A6DS04)
  citrate = D-threo-isocitrate [RHEA:10336]
  (2S,3R)-3-hydroxybutane-1,2,3-tricarboxylate = 2-methyl-cis-aconitate + H2O [RHEA:17941]

Pathway: propanoate degradation (organic acid metabolism) in Lentisphaera araneosa HTCC2155.
